L-homocysteine biosynthesis in Brevibacillus borstelensis AK1

Class: Amino-acid biosynthesis. Proteins placed by automatic annotation (unreviewed entries).

Sub-pathway: L-homocysteine from S-adenosyl-L-homocysteine
Step 1 of 1: adenosylhomocysteinase (EC 3.13.2.1). Genes: ahcY (I532_02830, M8DDV0)
  S-adenosyl-L-homocysteine + H2O = L-homocysteine + adenosine [RHEA:21708]
